Purine biosynthesis in Natronorubrum bangense JCM 10635

Genome GCF_004799645.1 (Euryarchaeota); 17 of 20 orthologous groups present.

- PurF, Glutamine phosphoribosylpyrophosphate amidotransferase (COG0034; EC 2.4.2.14): DV706_RS10920 (WP_006064567.1, 490 aa)
  5-phospho-beta-D-ribosylamine + L-glutamate + diphosphate = 5-phospho-alpha-D-ribose 1-diphosphate + L-glutamine + H2O
- PurD, Phosphoribosylamine-glycine ligase (COG0151; EC 6.3.4.13): DV706_RS13405 (WP_136350887.1, 447 aa)
  5-phospho-beta-D-ribosylamine + glycine + ATP = N(1)-(5-phospho-beta-D-ribosyl)glycinamide + ADP + phosphate + H(+)
- PurU, Formyltetrahydrofolate hydrolase (COG0788; EC 3.5.1.10): DV706_RS04215 (WP_006066381.1, 316 aa)
  (6R)-10-formyltetrahydrofolate + H2O = (6S)-5,6,7,8-tetrahydrofolate + formate + H(+)
- PurL1, Phosphoribosylformylglycinamidine (FGAM) synthase, synthetase domain (COG0046; EC 6.3.5.3): DV706_RS12770 (WP_006064493.1, 739 aa)
  N(2)-formyl-N(1)-(5-phospho-beta-D-ribosyl)glycinamide + L-glutamine + ATP + H2O = 2-formamido-N(1)-(5-O-phospho-beta-D-ribosyl)acetamidine + L-glutamate + ADP + phosphate + H(+)
- PurL2, Phosphoribosylformylglycinamidine (FGAM) synthase, glutamine amidotransferase domain (COG0047; EC 6.3.5.3): DV706_RS04250 (WP_006066374.1, 226 aa)
  N(2)-formyl-N(1)-(5-phospho-beta-D-ribosyl)glycinamide + L-glutamine + ATP + H2O = 2-formamido-N(1)-(5-O-phospho-beta-D-ribosyl)acetamidine + L-glutamate + ADP + phosphate + H(+)
- PurS, Phosphoribosylformylglycinamidine (FGAM) synthase, PurS subunit (COG1828; EC 6.3.5.3): DV706_RS04245 (WP_006066375.1, 83 aa)
  N(2)-formyl-N(1)-(5-phospho-beta-D-ribosyl)glycinamide + L-glutamine + ATP + H2O = 2-formamido-N(1)-(5-O-phospho-beta-D-ribosyl)acetamidine + L-glutamate + ADP + phosphate + H(+)
- PurM, Phosphoribosylaminoimidazole (AIR) synthetase (COG0150; EC 6.3.3.1): DV706_RS13020 (WP_006064545.1, 331 aa)
  2-formamido-N(1)-(5-O-phospho-beta-D-ribosyl)acetamidine + ATP = 5-amino-1-(5-phospho-beta-D-ribosyl)imidazole + ADP + phosphate + H(+)
- PurK, Phosphoribosylaminoimidazole carboxylase (NCAIR synthetase) (COG0026; EC 6.3.4.18): DV706_RS02370 (WP_006066751.1, 388 aa)
  5-amino-1-(5-phospho-beta-D-ribosyl)imidazole + hydrogencarbonate + ATP = 5-carboxyamino-1-(5-phospho-D-ribosyl)imidazole + ADP + phosphate + 2 H(+)
- PurE, Phosphoribosylcarboxyaminoimidazole (NCAIR) mutase (COG0041; EC 5.4.99.18): DV706_RS02365 (WP_006066752.1, 210 aa)
  5-carboxyamino-1-(5-phospho-D-ribosyl)imidazole + H(+) = 5-amino-1-(5-phospho-D-ribosyl)imidazole-4-carboxylate
- PurC, Phosphoribosylaminoimidazole-succinocarboxamide (SAICAR) synthase (COG0152; EC 6.3.2.6): DV706_RS04195 (WP_006066386.1, 339 aa)
  5-amino-1-(5-phospho-D-ribosyl)imidazole-4-carboxylate + L-aspartate + ATP = (2S)-2-[5-amino-1-(5-phospho-beta-D-ribosyl)imidazole-4-carboxamido]succinate + ADP + phosphate + 2 H(+)
- PurB, Adenylosuccinate lyase (COG0015; EC 4.3.2.2): DV706_RS03450 (WP_006066536.1, 461 aa)
  (1) N(6)-(1,2-dicarboxyethyl)-AMP = fumarate + AMP. (2) (2S)-2-[5-amino-1-(5-phospho-beta-D-ribosyl)imidazole-4-carboxamido]succinate = 5-amino-1-(5-phospho-beta-D-ribosyl)imidazole-4-carboxamide + fumarate
- PurH, Phosphoribosylaminoimidazolecarboxamide formyltransferase (AICAR transformylase) (COG0138; EC 2.1.2.3): DV706_RS03455 (WP_006066535.1, 545 aa)
  (6R)-10-formyltetrahydrofolate + 5-amino-1-(5-phospho-beta-D-ribosyl)imidazole-4-carboxamide = 5-formamido-1-(5-phospho-D-ribosyl)imidazole-4-carboxamide + (6S)-5,6,7,8-tetrahydrofolate
- PurO, Archaeal IMP cyclohydrolase (COG3363; EC 3.5.4.10): DV706_RS06650 (WP_006065402.1, 196 aa)
  IMP + H2O = 5-formamido-1-(5-phospho-D-ribosyl)imidazole-4-carboxamide
- PurA, Adenylosuccinate synthase (COG0104; EC 6.3.4.4): DV706_RS01770 (WP_006068026.1, 454 aa)
  IMP + L-aspartate + GTP = N(6)-(1,2-dicarboxyethyl)-AMP + GDP + phosphate + 2 H(+)
- GuaB, IMP dehydrogenase/GMP reductase (COG0516; EC 1.1.1.205): DV706_RS13770 (WP_006065663.1, 500 aa)
  IMP + NAD(+) + H2O = XMP + NADH + H(+)
- GuaA1, GMP synthase, glutamine amidotransferase domain (COG0518; EC 6.3.5.2): DV706_RS01160 (WP_006067905.1, 234 aa), DV706_RS05890 (WP_006066036.1, 224 aa), DV706_RS07005 (WP_006065330.1, 244 aa), DV706_RS12550 (WP_006064447.1, 183 aa)
  XMP + L-glutamine + ATP + H2O = GMP + L-glutamate + AMP + diphosphate + 2 H(+)
- GuaA2, GMP synthase, PP-ATPase domain/subunit (COG0519; EC 6.3.5.2): DV706_RS03510 (WP_006066524.1, 305 aa)
  XMP + L-glutamine + ATP + H2O = GMP + L-glutamate + AMP + diphosphate + 2 H(+)
Not found in this genome: PurN (COG0299), PurT (COG0027), PurP (COG1759)
